# Protein modification > glycosylation > O-linked glycosylation > hydroxyproline O-linked glycosylation > hydroxyproline-O-galactosyltransferase (HPGT)

Organism: Hordeum vulgare
Source: MapMan bin assignment (PLAZA 5.0)

Genes assigned to this bin (2):
- Horvu_MOREX_7H01G153100
- Horvu_MOREX_7H01G375000

Identifier: 18.1.2.1.2
Parent bin: Protein modification > glycosylation > O-linked glycosylation > hydroxyproline O-linked glycosylation
